# Methane metabolism - Fructilactobacillus myrtifloralis
KEGG pathway fmt00680
Organism: Fructilactobacillus myrtifloralis (Prokaryotes > Bacteria > Bacilli > Fructilactobacillus)
Derived from the reference map by orthology, which does not show that the pathway is active here.
Only part of this genome's gene assignments is listed here.
Class: Metabolism > Energy metabolism

Methane is metabolized principally by methanotrophs and methanogens in the global carbon cycle. Methanotrophs consume methane as the only source of carbon, while methanogens produce methane as a metabolic byproduct. Methylotrophs, which are microorganisms that can obtain energy for growth by oxidizing one-carbon compounds, such as methanol and methane, are situated between methanotrophs and methanogens. Methanogens can obtain energy for growth by converting a limited number of substrates to methane under anaerobic conditions. Three types of methanogenic pathways are known: CO2 to methane, methanol to methane, and acetate to methane. Methanogens use 2-mercaptoethanesulfonate (CoM; coenzyme M) as the terminal methyl carrier in methanogenesis and have four enzymes for CoM biosynthesis. Coenzyme B-Coenzyme M heterodisulfide reductase (Hdr), requiring for the final reaction steps of methanogenic pathway, is divided into two types: cytoplasmic HdrABC in most methanogens and membrane-bound HdrED in Methanosarcina species. In methanotrophs and methyltrophs methane is oxidized to form formaldehyde, which is at the diverging point for further oxidation to CO2 for energy source and assimilation for biosynthesis. There are three pathways that convert formaldehyde to C2 or C3 compounds: serine pathway, ribulose monophosphate pathway, and xylulose monophosphate pathway. The first two pathways are found in prokaryotes and the third is found in yeast. As a special case of methylotrophs, various amines can be used as carbon sources in trimethylamine metabolism.

## Reactions
* 2-Phospho-D-glycerate <=> Phosphoenolpyruvate. 2-Phospho-D-glycerate <=> Phosphoenolpyruvate + H2O (R00658, EC 4.2.1.11). Catalysed by enolase 1/2/3: eno (M3M35_06690).
* Acetate <=> Acetyl phosphate. ATP + Acetate <=> ADP + Acetyl phosphate (R00315, EC 2.7.2.1). Catalysed by acetate kinase: M3M35_00595.
* Acetyl phosphate <=> Acetyl-CoA. Acetyl-CoA + Orthophosphate <=> CoA + Acetyl phosphate (R00230, EC 2.3.1.8). Catalysed by phosphate acetyltransferase: pta (M3M35_06715).
* D-arabino-Hex-3-ulose 6-phosphate <=> D-Fructose 6-phosphate (R05339, EC 5.3.1.27). Catalysed by 6-phospho-3-hexuloisomerase: hxlB (M3M35_07065).
* 2-Phospho-D-glycerate <=> 3-Phospho-D-glycerate (R01518, EC 5.4.2.11). Catalysed by 2,3-bisphosphoglycerate-dependent phosphoglycerate mutase: M3M35_05955, M3M35_06310.
